Organism: Coccomyxa subellipsoidea C-169
Source: CsubellipsoideaCyc 1.0 (computationally predicted pathway/genome database)

Reactions in order:
1. L-aspartate + ATP => L-aspartyl-4-phosphate + ADP (EC 2.7.2.4)
   enzyme: aspartate kinase, encoded by 61091, 44479, 25707; evidence: computational
2. L-aspartyl-4-phosphate + NADPH + H+ => L-aspartate-semialdehyde + phosphate + NADP+ (EC 1.2.1.11)
   enzyme: aspartate semialdehyde dehydrogenase, encoded by 29060; evidence: computational
3. L-aspartate-semialdehyde + NAD(P)H + H+ => L-homoserine + NAD(P)+ (EC 1.1.1.3)
   enzyme: homoserine dehydrogenase, encoded by 44479, 25707; evidence: computational
4. L-homoserine + ATP => H+ + O-phospho-L-homoserine + ADP (EC 2.7.1.39)
   enzyme: homoserine kinase, encoded by 11972; evidence: computational
5. L-cysteine + O-phospho-L-homoserine => L-cystathionine + phosphate (EC 2.5.1)
   enzyme: cystathionine γ-synthase, encoded by 27251; evidence: computational
6. L-cystathionine => H+ + 2-aminoprop-2-enoate + L-homocysteine (EC 4.4.1.8)
   no enzyme is linked to this step in the database
7. S-methyl-L-methionine + L-homocysteine => H+ + 2 L-methionine (EC 2.1.1.10)
   no enzyme is linked to this step in the database
8. S-adenosyl-L-methionine + L-homocysteine => L-methionine + S-adenosyl-L-homocysteine + H+ (EC 2.1.1)
   no enzyme is linked to this step in the database
   follows step 6
9. N5-methyl--tetrahydropteroyl tri-L-glutamate + L-homocysteine => tetrahydropteroyl tri-L-glutamate + L-methionine (EC 2.1.1.14)
   enzyme: cobalamin-independent homocysteine transmethylase, encoded by 21995; evidence: computational
   follows step 7, 6
10. pyruvate + L-aspartate-semialdehyde => (2S,4S)-4-hydroxy-2,3,4,5-tetrahydrodipicolinate + H2O + H+ (EC 4.3.3.7)
   enzyme: 4-hydroxy-tetrahydrodipicolinate synthase, encoded by 27640; evidence: computational
   follows step 2
11. (2S,4S)-4-hydroxy-2,3,4,5-tetrahydrodipicolinate + NADPH + H+ => (S)-2,3,4,5-tetrahydrodipicolinate + NADP+ + H2O (EC 1.17.1.8)
   enzyme: 4-hydroxy-tetrahydrodipicolinate reductase, encoded by 11516; evidence: computational
12. (S)-2,3,4,5-tetrahydrodipicolinate + L-glutamate + H2O + H+ <=> L,L-diaminopimelate + 2-oxoglutarate (EC 2.6.1.83)
   enzyme: L,L-diaminopimelate aminotransferase, encoded by 23979; evidence: computational
13. L,L-diaminopimelate => meso-diaminopimelate (EC 5.1.1.7)
   enzyme: diaminopimelate epimerase, encoded by 34228; evidence: computational
14. H+ + meso-diaminopimelate => CO2 + L-lysine (EC 4.1.1.20)
   enzyme: diaminopimelate decarboxylase, encoded by 37288; evidence: computational
15. O-phospho-L-homoserine + H2O => phosphate + L-threonine (EC 4.2.3.1)
   enzyme: threonine synthase, encoded by 67802; evidence: computational
   follows step 4

Genes (13): 61091, 44479, 25707, 29060, 11972, 27251, 21995, 27640, 11516, 23979, 34228, 37288, 67802

Pathway name: superpathway of L-lysine, L-threonine and L-methionine biosynthesis II

Identifier: PWY-724
Pathway class: Amino Acid Biosynthesis
Sub-pathways: L-lysine biosynthesis VI; L-homoserine biosynthesis; L-methionine biosynthesis II; L-threonine biosynthesis
Evidence: curator inference

Summary:
Supporting evidence for this pathway in Coccomyxa subellipsoidea C-169: This pathway is on the list of Ubiquitous Plant Pathways, which includes pathways that are thought to be present in all or most land plants. 

Summary from MetaCyc:

Unlike the microbial aspartate superpathway where O-succinyl-homoserine is the intermediate for methionine biosynthesis from homoserine whereas O-phospho-homoserine is the intermediate for threonine biosynthesis (see superpathway of L-lysine, L-threonine and L-methionine biosynthesis I), plants utilize O-phospho-homoserine for the synthesis of both methionine and threonine. Thus in the plant aspartate superpathway O-phospho-homoserine is the branching point for methione and threonine biosynthesis, whereas in the microbial super pathway homoserine is the branching point.
